# Cobalamin transport and metabolism - Scyliorhinus canicula (smaller spotted catshark)
KEGG pathway scau04980
Organism: Scyliorhinus canicula (smaller spotted catshark) (Eukaryotes > Animals > other Vertebrates > Cartilaginous fishes)
Genes are placed on KEGG's reference pathway by orthology. The organism may not use every step.
Class: Organismal Systems > Digestive system

## Interactions and regulation (reference wiring, genes placed by orthology)
  Key: -> activation, -| inhibition, => induced expression, =| repressed expression, --- binding, -+- dissociation, ..> indirect effect, -/- lost interaction, ... state change.
  119975256 [TCN1] --- Cyanocobalamin/Methylcobalamin/Cobamide coenzyme
  znf143b/119978410 [ZNF143_76] is linked to thap11 (relation type not given)
  mmab -> Cob(II)alamin (binding/association)
  Cobamide coenzyme -> mmut
  Cobamide coenzyme --- mmaa
  mmaa --- mmut
  tcn2 --- Cyanocobalamin/Methylcobalamin/Cobamide coenzyme
  tcn2 -+- Cyanocobalamin/Methylcobalamin/Cobamide coenzyme
  Hydroxocobalamin/Cyanocobalamin/Methylcobalamin -> mmachc (binding/association)
  Cob(II)alamin --- mmadhcb
  Cob(II)alamin -> mmadhcb (binding/association)
  mmadhcb ... Cob(II)alamin

## Genes
  mtr (119974997): 5-methyltetrahydrofolate--homocysteine methyltransferase [K00548; EC 2.1.1.13]
  mmab (119976264): cob(I)alamin adenosyltransferase [K00798; EC 2.5.1.17]
  mmut (119967417): methylmalonyl-CoA mutase [K01847; EC 5.4.99.2]
  abcd4 (119979363): ATP-binding cassette, subfamily D (ALD), member 4 [K05678; EC 7.6.2.8]
  mmaa (119963195): GTPase [K07588; EC 3.6.5.-]
  119957030: peroxiredoxin-1-like [K13279; EC 1.11.1.24]
  119964540: peroxiredoxin-1-like [K13279; EC 1.11.1.24]
  119977099: peroxiredoxin-1-like [K13279; EC 1.11.1.24]
  lmbrd1 (119967762): LMBR1 domain-containing protein 1 [K14617]
  mmachc (119964534): cyanocobalamin reductase (cyanide-eliminating) / alkylcobalamin dealkylase [K14618; EC 1.16.1.6, 2.5.1.151]
  tcn2 (119963308): transcobalamin-2 [K14619]
  znf143b (119971889): zinc finger protein 143/76 [K20828]
  119978410: zinc finger protein 143/76 [K20828]
  thap11 (119971365): THAP domain-containing protein 11 [K23211]
  119975256: transcobalamin-1 [K25741]
  mmadhcb (119962111): cobalamin trafficking protein CblD [K26006]
